Tetrahydrofolate biosynthesis in Actinoplanes awajinensis subsp. mycoplanecinus

Class: Cofactor biosynthesis. Proteins placed by automatic annotation (unreviewed entries).

Sub-pathway: 2-amino-4-hydroxy-6-hydroxymethyl-7,8-dihydropteridine diphosphate from 7,8-dihydroneopterin triphosphate
Step 3 of 4: dihydroneopterin aldolase (EC 4.1.2.25). Genes: ADL15_32475 (A0A101JKH4)
  7,8-dihydroneopterin = 6-hydroxymethyl-7,8-dihydropterin + glycolaldehyde [RHEA:10540]
Step 4 of 4: 2-amino-4-hydroxy-6-hydroxymethyldihydropteridine diphosphokinase (EC 2.7.6.3). Genes: ADL15_32480 (A0A101JKG9)
  6-hydroxymethyl-7,8-dihydropterin + ATP = (7,8-dihydropterin-6-yl)methyl diphosphate + AMP + H(+) [RHEA:11412]

Sub-pathway: 7,8-dihydrofolate from 2-amino-4-hydroxy-6-hydroxymethyl-7,8-dihydropteridine diphosphate and 4-aminobenzoate
Step 1 of 2: dihydropteroate synthase (EC 2.5.1.15). Genes: ADL15_32470 (A0A101JKB2)
  (7,8-dihydropterin-6-yl)methyl diphosphate + 4-aminobenzoate = 7,8-dihydropteroate + diphosphate [RHEA:19949]

Sub-pathway: 5,6,7,8-tetrahydrofolate from 7,8-dihydrofolate
Step 1 of 1: dihydrofolate reductase (EC 1.5.1.3). Genes: ADL15_14090 (A0A0X3UTW6)
  (6S)-5,6,7,8-tetrahydrofolate + NADP(+) = 7,8-dihydrofolate + NADPH + H(+) [RHEA:15009]

Not placed at a step:
Other members. Genes: ADL15_07635 (A0A0X3V661)
